Pathway: Bacterial secretion system - Cyanobium sp. NIES-981
KEGG pathway cyi03070
Organism: Cyanobium sp. NIES-981 (Prokaryotes > Bacteria > Cyanobacteriota > Cyanobium)
Genes are placed on KEGG's reference pathway by orthology. The organism may not use every step.
Class: Environmental Information Processing > Membrane transport

Gram-negative bacteria secrete a wide range of proteins whose functions include biogenesis of organelles, such as pilli and flagella, nutrient acquisition, virulence, and efflux of drugs and other toxins. Six distinct secretion systems have been shown to mediate protein export through the inner and outer membranes of Gram-negative bacteria. These pathways are highly conserved throughout the Gram-negative bacterial species. In Gram-positive bacteria, secreted proteins are commonly translocated across the single membrane by the Sec pathway or the two-arginine (Tat) pathway.

## Genes
CBM981_2503: putative transporter component [K11003]
CBM981_2642: Multidrug resistance efflux pump [K11003]
CBM981_2502: ABC transporter, ATP-binding protein [K11004]
CBM981_2641: ABC-type bacteriocin/lantibiotic exporter with N-terminal double-glycine peptidase domain [K11004]
secD (CBM981_0662): Protein translocase subunit SecD [K03072]
secF (CBM981_0661): Protein translocase subunit SecF [K03074]
secE (CBM981_2072): Protein translocase subunit SecE [K03073]
secG (CBM981_2816): Preprotein translocase, SecG subunit [K03075]
secY (CBM981_1870): preprotein translocase membrane subunit [K03076]
yidC (CBM981_1328): Membrane protein insertase YidC [K03217]
secA (CBM981_2316): Protein translocase subunit SecA [K03070; EC 7.4.2.8]
ftsY (CBM981_2407): Signal recognition particle receptor FtsY [K03110]
ffh (CBM981_2689): Signal Recognition Particle (SRP) component with 4.5S RNA (ffs) [K03106; EC 3.6.5.4]
tatA (CBM981_1968): Sec-independent protein translocase protein TatA [K03116]
tatC (CBM981_1273): Sec-independent protein translocase protein TatC [K03118]
